Porphyrin and chlorophyll metabolism in Helicobacter burdigaliensis
Subsystem of 2315334.3 (emmamglass/ProbioticsAndWomensHealth), a genome-scale metabolic model of Helicobacter burdigaliensis. It holds 14 reactions and 17 genes.
The model file names no subsystems; reactions are grouped by the subsystem or pathway that their identifiers have in BiGG, VMH, KEGG or MetaCyc, so a group may be only a fragment of its pathway.
Gene identifiers with a prefix, such as fpa:FPR_29210, appear to be sequence matches in KEGG and can belong to other species.

1. S-Adenosyl-L-Methionine:Cobalt-Precorrin-5B (C1)-Methyltransferase, EC 2.1.1.195
   Cobalt-precorrin 5B + S-Adenosyl-L-methionine <-> S-Adenosyl-homocysteine + Cobalt-precorrin 6 + H+  (cytosol)
   Genes: fpa:FPR_29210 or pth:PTH_0951

2. FCLT, EC 4.99.1.1
   Protoporphyrin + Fe2+ <-> Heme + 2 H+  (cytosol)
   Genes: had:CDV25_03955

3. RXN-10642, EC 4.1.1.37
   UroporphyrinogenI + 4 H+ -> CoproporphyrinogenI + 4 CO2  (cytosol)
   Genes: had:CDV25_08350

4. Ferroxidase, Iron Ii:Oxygen Oxidoreductase, EC 1.16.3.1
   O2 + 4 H+ + 4 Fe2+ <-> 4 fe3 + 2 H2O  (cytosol)
   Genes: mah:MEALZ_1668

5. (S)-4-Amino-5-oxopentanoate 4,5-aminomutase, EC 5.4.3.8
   L-Glutamate1-semialdehyde <-> 5-Aminolevulinate  (cytosol)
   Genes: had:CDV25_03250

6. 5-Aminolevulinate hydro-lyase(adding 5-aminolevulinate and, EC 4.2.1.24
   2 5-Aminolevulinate -> Porphobilinogen + 2 H2O + H+  (cytosol)
   Genes: had:CDV25_06740

7. (4-[2-carboxyethyl]-3-[carboxymethyl]pyrrol-2-yl)methyltransferase (hydrolysing), EC 2.5.1.61, 4.3.1.8
   H2O + 4 Porphobilinogen -> 4 NH3 + Hydroxymethylbilane  (cytosol)
   Genes: had:CDV25_06125

8. Hydroxymethylbilane hydro-lyase(cyclizing), EC 4.2.1.75
   Hydroxymethylbilane <-> H2O + UroporphyrinogenIII  (cytosol)
   Genes: had:CDV25_08395

9. Uroporphyrinogen Iii Decarboxylase, EC 4.1.1.37
   UroporphyrinogenIII + 4 H+ -> 4 CO2 + CoproporphyrinogenIII  (cytosol)
   Genes: had:CDV25_08350

10. Coproporphyrinogen-Iii:S-Adenosyl-L-Methionine Oxidoreductase(Decarboxylating), EC 1.3.98.3, 1.3.99.22
   2 S-Adenosyl-L-methionine + CoproporphyrinogenIII <-> 2 L-Methionine + ProtoporphyrinogenIX + 2 5'-Deoxyadenosine + 2 CO2  (cytosol)
   Genes: had:CDV25_04665 or echi:FKX85_02825 or ccoh:SAMEA4530647_0698 or sult:FA592_01215 or psac:PSM36_1290

11. Magnesium-protoporphyrin IX chelatase, EC 6.6.1.1
   Mg + H2O + ATP + Protoporphyrin <-> Mg-protoporphyrin IX + ADP + Phosphate + 3 H+  (cytosol)
   Genes: elq:Ga0102493_111846

12. Adenosylcobinamide-Phosphate Synthase, EC 6.3.1.10
   (R)-1-Aminopropan-2-yl phosphate + Adenosylcobyric acid + ATP <-> Adenosyl cobinamide phosphate + ADP + Phosphate + H+  (cytosol)
   Genes: thv:ADU37_CDS17790

13. adenosylcobyric acid:(R)-1-aminopropan-2-ol ligase (ADP-forming), EC 6.3.1.10
   1-Aminopropan-2-ol + ATP + Adenosylcobyric acid <-> Adenosyl cobinamide + ADP + Phosphate + H+  (cytosol)
   Genes: thv:ADU37_CDS17790

14. Anaerobic Cobalt Chelatase, EC 4.99.1.3
   Co2+ + Sirohydrochlorin <-> Cobalt-precorrin 2 + 2 H+  (cytosol)
   Genes: kal:KALB_1452

Genes: had:CDV25_04665, echi:FKX85_02825, ccoh:SAMEA4530647_0698, sult:FA592_01215, psac:PSM36_1290, fpa:FPR_29210, pth:PTH_0951, had:CDV25_03955, had:CDV25_08350, mah:MEALZ_1668, had:CDV25_03250, elq:Ga0102493_111846, had:CDV25_06740, had:CDV25_08395, thv:ADU37_CDS17790, kal:KALB_1452, had:CDV25_06125